MapMan bin: Solute transport > carrier-mediated transport > CDF superfamily > CaCA family > cation exchanger (NCL/EF-CAX)
Species: Aegilops tauschii
Database: MapMan bin assignment (PLAZA 5.0)
Identifier: 24.2.9.1.4
Parent bin: Solute transport > carrier-mediated transport > CDF superfamily > CaCA family

Genes assigned to this bin (3):
- AET3Gv20317900
- AET7Gv20267900
- AET7Gv20471700
